Organism: Mus musculus (translated from human by orthology)

Regulation collected from pathway and interaction resources:
1. Ar (Androgen receptor) regulates transcription of [this gene product] [HTRIdb; PMID 20610535]

Target: Gon4l
Identifier: Q9DB00
Protein name: GON-4-like protein